# Folate biosynthesis - Mariprofundus aestuarium
KEGG pathway maes00790
Organism: Mariprofundus aestuarium (Prokaryotes > Bacteria > other Pseudomonadota > Mariprofundus)
Genes are placed on KEGG's reference pathway by orthology. The organism may not use every step.
Class: Metabolism > Metabolism of cofactors and vitamins

PreQ1 biosynthesis, GTP => 7-Aminomethyl-7-deazaguanine (module M00988, complete in this genome):
1. GTP => Formamidopyrimidine nucleoside triphosphate. GTP + H2O <=> Formamidopyrimidine nucleoside triphosphate (R00428, EC 3.5.4.16). Catalysed by GTP cyclohydrolase IA: Ga0123461_1661.
2. Formamidopyrimidine nucleoside triphosphate => 2,5-Diaminopyrimidine nucleoside triphosphate. Formamidopyrimidine nucleoside triphosphate + H2O <=> 2,5-Diaminopyrimidine nucleoside triphosphate + Formate (R05046, EC 3.5.4.16). Catalysed by GTP cyclohydrolase IA: Ga0123461_1661.
3. 2,5-Diaminopyrimidine nucleoside triphosphate <=> 2,5-Diamino-6-(5'-triphosphoryl-3',4'-trihydroxy-2'-oxopentyl)-amino-4-oxopyrimidine (R05048, EC 3.5.4.16). Catalysed by GTP cyclohydrolase IA: Ga0123461_1661.
4. 2,5-Diamino-6-(5'-triphosphoryl-3',4'-trihydroxy-2'-oxopentyl)-amino-4-oxopyrimidine => 7,8-Dihydroneopterin 3'-triphosphate. 7,8-Dihydroneopterin 3'-triphosphate + H2O <=> 2,5-Diamino-6-(5'-triphosphoryl-3',4'-trihydroxy-2'-oxopentyl)-amino-4-oxopyrimidine (R04639, EC 3.5.4.16). Catalysed by GTP cyclohydrolase IA: Ga0123461_1661.
5. 7,8-Dihydroneopterin 3'-triphosphate => 6-Carboxy-5,6,7,8-tetrahydropterin. 7,8-Dihydroneopterin 3'-triphosphate + H2O <=> 6-Carboxy-5,6,7,8-tetrahydropterin + Acetaldehyde + Triphosphate (R09959, EC 4.1.2.50). Catalysed by 6-pyruvoyltetrahydropterin/6-carboxytetrahydropterin synthase: Ga0123461_1591.
6. 6-Carboxy-5,6,7,8-tetrahydropterin => 7-Carboxy-7-carbaguanine. 6-Carboxy-5,6,7,8-tetrahydropterin <=> 7-Carboxy-7-carbaguanine + Ammonia (R10002, EC 4.3.99.3). Catalysed by 7-carboxy-7-deazaguanine synthase: Ga0123461_1391.
7. 7-Carboxy-7-carbaguanine => 7-Cyano-7-carbaguanine. 2 ATP + Ammonia + 7-Carboxy-7-carbaguanine <=> 2 AMP + 2 Diphosphate + 7-Cyano-7-carbaguanine (R09978, EC 6.3.4.20). Catalysed by 7-cyano-7-deazaguanine synthase: Ga0123461_1390.
8. 7-Cyano-7-carbaguanine => 7-Aminomethyl-7-carbaguanine. 7-Aminomethyl-7-carbaguanine + 2 NADP+ <=> 7-Cyano-7-carbaguanine + 2 NADPH + 2 H+ (R07605, EC 1.7.1.13). Catalysed by 7-cyano-7-deazaguanine reductase: Ga0123461_0543.

Tetrahydrofolate biosynthesis, GTP => THF (module M00126, partly present):
1. GTP => Formamidopyrimidine nucleoside triphosphate. Reaction R00428 (Ga0123461_1661), as in step 1 of module M00988.
2. Formamidopyrimidine nucleoside triphosphate => 2,5-Diaminopyrimidine nucleoside triphosphate. Reaction R05046 (Ga0123461_1661), as in step 2 of module M00988.
3. 2,5-Diaminopyrimidine nucleoside triphosphate => 2,5-Diamino-6-(5'-triphosphoryl-3',4'-trihydroxy-2'-oxopentyl)-amino-4-oxopyrimidine. Reaction R05048 (Ga0123461_1661), as in step 3 of module M00988.
4. 2,5-Diamino-6-(5'-triphosphoryl-3',4'-trihydroxy-2'-oxopentyl)-amino-4-oxopyrimidine => 7,8-Dihydroneopterin 3'-triphosphate. Reaction R04639 (Ga0123461_1661), as in step 4 of module M00988.
5. 7,8-Dihydroneopterin 3'-triphosphate => Dihydroneopterin phosphate. Reaction R04638. No gene is listed for this step.
6. Dihydroneopterin phosphate => 7,8-Dihydroneopterin. Reaction R04621. No gene is listed for this step.
7. 7,8-Dihydroneopterin => 6-(Hydroxymethyl)-7,8-dihydropterin. 7,8-Dihydroneopterin <=> Glycolaldehyde + 6-(Hydroxymethyl)-7,8-dihydropterin (R03504, EC 4.1.2.25). Catalysed by 7,8-dihydroneopterin aldolase/epimerase/oxygenase: Ga0123461_0324.
8. 6-(Hydroxymethyl)-7,8-dihydropterin => 6-Hydroxymethyl-7,8-dihydropterin diphosphate. ATP + 6-(Hydroxymethyl)-7,8-dihydropterin <=> AMP + 6-Hydroxymethyl-7,8-dihydropterin diphosphate (R03503, EC 2.7.6.3). Catalysed by 2-amino-4-hydroxy-6-hydroxymethyldihydropteridine diphosphokinase: Ga0123461_0325.
9. From the product of step 7: 6-(Hydroxymethyl)-7,8-dihydropterin => Dihydropteroate. 6-(Hydroxymethyl)-7,8-dihydropterin + 4-Aminobenzoate <=> Dihydropteroate + H2O (R03066, EC 2.5.1.15). Catalysed by dihydropteroate synthase: Ga0123461_2152.
10. From the product of step 8: 6-Hydroxymethyl-7,8-dihydropterin diphosphate => Dihydropteroate. 6-Hydroxymethyl-7,8-dihydropterin diphosphate + 4-Aminobenzoate <=> Diphosphate + Dihydropteroate (R03067, EC 2.5.1.15). Catalysed by dihydropteroate synthase: Ga0123461_2152.
11. Dihydropteroate => Dihydrofolate. ATP + Dihydropteroate + L-Glutamate <=> ADP + Orthophosphate + Dihydrofolate (R02237, EC 6.3.2.12, 6.3.2.17). Catalysed by dihydrofolate synthase / folylpolyglutamate synthase: Ga0123461_2443.
12. Dihydrofolate <=> Tetrahydrofolate. Tetrahydrofolate + NAD+ <=> Dihydrofolate + NADH + H+ (R00936, EC 1.5.1.3). Catalysed by dihydrofolate reductase: Ga0123461_0251. Alternatively: Tetrahydrofolate + NADP+ <=> Dihydrofolate + NADPH + H+ (R00939, EC 1.5.1.3). Catalysed by dihydrofolate reductase: Ga0123461_0251.

Further reactions:
GTP => 2,5-Diamino-6-(5-phospho-D-ribosylamino)pyrimidin-4(3H)-one. GTP + 4 H2O <=> Formate + 2,5-Diamino-6-(5-phospho-D-ribosylamino)pyrimidin-4(3H)-one + 2 Orthophosphate (R00425, EC 3.5.4.25). Catalysed by 3,4-dihydroxy 2-butanone 4-phosphate synthase / GTP cyclohydrolase II: Ga0123461_0926.
7,8-Dihydroneopterin 3'-triphosphate => 6-Pyruvoyltetrahydropterin. 7,8-Dihydroneopterin 3'-triphosphate <=> 6-Pyruvoyltetrahydropterin + Triphosphate (R04286, EC 4.2.3.12). Catalysed by 6-pyruvoyltetrahydropterin/6-carboxytetrahydropterin synthase: Ga0123461_1591.
7,8-Dihydroneopterin => 7,8-Dihydroxanthopterin. 7,8-Dihydroneopterin + Oxygen <=> 7,8-Dihydroxanthopterin + Formate + Glycolaldehyde (R11037, EC 1.13.11.81). Catalysed by 7,8-dihydroneopterin aldolase/epimerase/oxygenase: Ga0123461_0324.
7,8-Dihydroneopterin <=> 7,8-Dihydromonapterin (R11073, EC 5.1.99.8). Catalysed by 7,8-dihydroneopterin aldolase/epimerase/oxygenase: Ga0123461_0324.
Dihydrofolate <=> Folate. Dihydrofolate + NAD+ <=> Folate + NADH + H+ (R02235, EC 1.5.1.3). Catalysed by dihydrofolate reductase: Ga0123461_0251.
Folate => Tetrahydrofolate. Tetrahydrofolate + 2 NAD+ <=> Folate + 2 NADH + 2 H+ (R00937, EC 1.5.1.3). Catalysed by dihydrofolate reductase: Ga0123461_0251.
Tetrahydrofolate <=> THF-L-glutamate. ATP + Tetrahydrofolate + L-Glutamate <=> ADP + Orthophosphate + THF-L-glutamate (R00942, EC 6.3.2.17). Catalysed by dihydrofolate synthase / folylpolyglutamate synthase: Ga0123461_2443.
Folate => Tetrahydrofolate. Tetrahydrofolate + 2 NADP+ <=> Folate + 2 NADPH + 2 H+ (R00940, EC 1.5.1.3). Catalysed by dihydrofolate reductase: Ga0123461_0251.
Dihydrofolate <=> Folate. Dihydrofolate + NADP+ <=> Folate + NADPH + H+ (R02236, EC 1.5.1.3). Catalysed by dihydrofolate reductase: Ga0123461_0251.
4a-Hydroxytetrahydrobiopterin => Dihydrobiopterin. 4a-Hydroxytetrahydrobiopterin <=> Dihydrobiopterin + H2O (R04734, EC 4.2.1.96). Catalysed by 4a-hydroxytetrahydrobiopterin dehydratase: Ga0123461_0516.
7,8-Dihydrobiopterin => Tetrahydrobiopterin. Tetrahydrobiopterin + NADP+ <=> 7,8-Dihydrobiopterin + NADPH + H+ (R11765, EC 1.5.1.3). Catalysed by dihydrofolate reductase: Ga0123461_0251.
4-Amino-4-deoxychorismate => 4-Aminobenzoate. 4-Amino-4-deoxychorismate <=> 4-Aminobenzoate + Pyruvate (R05553, EC 4.1.3.38). Catalysed by 4-amino-4-deoxychorismate lyase: Ga0123461_1097.
THF-polyglutamate <=> THF-polyglutamate. ATP + THF-polyglutamate(n) + L-Glutamate <=> ADP + Orthophosphate + THF-polyglutamate(n+1) (R04241, EC 6.3.2.17). Catalysed by dihydrofolate synthase / folylpolyglutamate synthase: Ga0123461_2443.

Modules complete in this genome:
PreQ1 biosynthesis, GTP => 7-Aminomethyl-7-deazaguanine (M00988)
